# GMFG
Organism: Homo sapiens
Evidence: text mining, prediction, high-throughput screens or automatic expansion of pathway diagrams; not curated as such by hand
Identifier: O60234
Protein name: Glia maturation factor gamma

Text-mined or predicted regulation:
- CSNK2A2 (Casein kinase II subunit alpha') acts on GMFG [NetworKIN; PMID 17570479]
- Transcription factors without a cited paper, each regulates transcription of GMFG: CTCF, EGR1, FOS, HNF4A [PAZAR, DoRothEA confidence D]; ETS1, SPI1 [ARACNe-GTEx, PAZAR, DoRothEA confidence D]